Pathway: Cationic antimicrobial peptide (CAMP) resistance - Flagellimonas alginilytica
KEGG pathway faj01503
Organism: Flagellimonas alginilytica (Prokaryotes > Bacteria > Bacteroidota > Flagellimonas)
The steps and any description are KEGG's general ones. This genome's genes are matched to them by orthology.
Only part of this genome's gene assignments is listed here.
Class: Human Diseases > Drug resistance: antimicrobial

## Interactions and regulation (reference wiring, genes placed by orthology)
- Key: -> activation, -| inhibition, => induced expression, =| repressed expression, --- binding, -+- dissociation, ..> indirect effect, -/- lost interaction, ... state change.
- lpxA -> KDO2-lipid A

## Genes
- lpxA (ABTP35_15400): UDP-N-acetylglucosamine acyltransferase [K00677; EC 2.3.1.129]
- ABTP35_13060: N-acetylmuramoyl-L-alanine amidase [K01448; EC 3.5.1.28]
